2025884.3 (emmamglass/ProbioticsAndWomensHealth): Pentose phosphate pathway
Organism: Aggregatibacter kilianii
18 reactions and 24 genes.
The model file names no subsystems; reactions are grouped by the subsystem or pathway that their identifiers have in BiGG, VMH, KEGG or MetaCyc, so a group may be only a fragment of its pathway.
Identifiers like pmr:PMI1528 are KEGG genes, often of other species, which seem to stand in for this genome's matching genes.

- D-Ribose + ATP ⇌ ADP + H+ + ribose-5-phosphate in the cytosol. Ribokinase (EC 2.7.1.15), encoded by pmr:PMI1528 or thq:T2812B_09120 or aaz:ADJ80_04945 or pvl:AOB99_08105 or mbj:KQ51_01759.
- ATP + ribose-5-phosphate ⇌ PRPP + AMP + H+ in the cytosol. 5-phosphoribose pyrophosphorylase (EC 2.7.6.1), encoded by aaz:ADJ80_06155.
- ribose-5-phosphate ⇌ D-Ribulose5-phosphate in the cytosol. 5-phosphoribose isomerase (EC 5.3.1.6), encoded by pcay:FRD00_24375 or aaz:ADJ80_04435.
- NADP + 6-Phospho-D-gluconate ⇌ NADPH + CO2 + D-Ribulose5-phosphate in the cytosol. Phosphogluconate Dehydrogenase (Decarboxylating) (EC 1.1.1.351, 1.1.1.44), encoded by mkr:MKOR_00050 or aseg:NCTC10977_00544.
- D-Ribulose5-phosphate ⇌ D-Xylulose5-phosphate in the cytosol. Erythrose-4-Phosphate Epimerase (EC 5.1.3.1), encoded by aap:NT05HA_1949.
- D-Xylulose5-phosphate + alpha-D-Ribose 5-phosphate ⇌ Sedoheptulose7-phosphate + Glyceraldehyde3-phosphate in the cytosol. Transketolase (EC 2.2.1.1), encoded by aap:NT05HA_1122 or aap:NT05HA_1123 or aaz:ADJ80_02330.
- D-Xylulose5-phosphate + D-Erythrose4-phosphate ⇌ Glyceraldehyde3-phosphate + 6-O-phosphonato-beta-D-fructofuranose in the cytosol. D-Fructose 6-phosphate:D-glyceraldehyde-3-phosphate glycolaldehyde transferase (EC 2.2.1.1), encoded by aap:NT05HA_1122 or aap:NT05HA_1123 or aaz:ADJ80_02330.
- deoxyribose-5-phosphate ⇌ Acetaldehyde + Glyceraldehyde3-phosphate in the cytosol. 2-Deoxy-D-Ribose-5-Phosphate Acetaldehyde-Lyase (D-Glyceraldehyde-3-Phosphate-Forming) (EC 4.1.2.4), encoded by aaz:ADJ80_02240 or tid:Thein_0176.
- 2-Keto-3-deoxy-6-phosphogluconate ⇌ Pyruvate + Glyceraldehyde3-phosphate in the cytosol. 2-Dehydro-3-Deoxy-D-Gluconate-6-Phosphate D-Glyceraldehyde-3-Phosphate-Lyase (EC 4.1.2.-, 4.1.2.14), encoded by aap:NT05HA_0021.
- Glyceraldehyde3-phosphate + Sedoheptulose7-phosphate ⇌ D-fructose-6-phosphate + D-Erythrose4-phosphate in the cytosol. Transaldolase (EC 2.2.1.2), encoded by aaz:ADJ80_02325.
- Sedoheptulose7-phosphate + Glyceraldehyde3-phosphate ⇌ ribose-5-phosphate + D-Xylulose5-phosphate in the cytosol. Sedoheptulose-7-Phosphate:D-Glyceraldehyde-3-Phosphate Glycolaldehyde Transferase (EC 2.2.1.1), no gene assigned.
- deoxyribose-5-phosphate + ADP + H+ ⇌ Thyminose + ATP in the cytosol. Deoxyribokinase (EC 2.7.1.15), encoded by pmr:PMI1528 or thq:T2812B_09120 or aaz:ADJ80_04945 or pvl:AOB99_08105 or mbj:KQ51_01759.
- Gluconolactone + H2O ⇌ GLCN + H+ in the cytosol. D-Glucono-1,5-lactone lactonohydrolase (EC 3.1.1.17), encoded by psl:Psta_4204.
- GLCN + ATP ⇌ ADP + 6-Phospho-D-gluconate + H+ in the cytosol. Gluconokinase (EC 2.7.1.12), encoded by aaz:ADJ80_09365.
- H2O + 6-phospho-D-glucono-1-5-lactone ⇌ H+ + 6-Phospho-D-gluconate in the cytosol. 6-Phosphogluconolactonase (EC 3.1.1.31), encoded by hip:CGSHiEE_00195.
- Ribose 1-phosphate ⇌ alpha-D-Ribose 5-phosphate in the cytosol. Phosphoglucomutase (EC 5.4.2.2, 5.4.2.7), encoded by salx:SALLE_v1c03860.
- beta-D-Glucose 6-phosphate + NADP ⇌ 6-phospho-D-glucono-1-5-lactone + NADPH + H+ in the cytosol. 6-phosphoglucose dehydrogenase (EC 1.1.1.49), encoded by aaz:ADJ80_03060.
- ATP + Glycerate ⇌ ADP + H+ + 2-Phospho-D-glycerate in the cytosol. ATP:(R)-glycerate 2-phosphotransferase (EC 2.7.1.-, 2.7.1.165, 2.7.1.31), encoded by aap:NT05HA_1448.